Type II secretion/Type IV pili in Mixta gaviniae DSM 22758

Genome GCF_002953195.1 (Gammaproteobacteria); 13 of 27 orthologous groups present.

- GspD, Type II/type III secretion systems/type IV pilus secretin GspD/PulD/PilQ/YscC/InvG/EscC/HrcC,GspD/ SctC family (COG1450): C2E15_RS03255 (WP_245912381.1, 678 aa)
- GspE, Type II secretion system/type IV pilus assembly ATPase GspE/PulE/PilB (COG2804): C2E15_RS04410 (WP_104956295.1, 460 aa)
- GspF, Type II secretion system/type IV pilus membrane platform protein GspF/PulF/PilC (COG1459): C2E15_RS04405 (WP_104956294.1, 399 aa)
- GspL, Type II secretion system/type IV pilus alignment protein GspL/PulL/PilM (COG4972): C2E15_RS01795 (WP_104955894.1, 276 aa)
- GspM, Type II secretion system/type IV pilus alignment protein GspM/PulM/PilN (COG3166): C2E15_RS01800 (WP_104955895.1, 181 aa)
- GspO, Type II secretion system/type IV prepilin peptidase GspO/PulO/PilD (COG1989): C2E15_RS02065 (WP_104955942.1, 260 aa)
- GspS, Type II secretion system pilotin GspS/PulS/OutS/YacC (COG6002): C2E15_RS04540 (WP_038628152.1, 115 aa)
- ComE, Type II secretion system/DNA uptake membrane channel ComE/HofQ (COG4796): C2E15_RS01815 (WP_104955898.1, 408 aa)
- PulJ, Type II secretion system protein PulJ/XcpW (COG4795): C2E15_RS17025 (WP_104958414.1, 181 aa)
- PilA, Type IV pilus major pilin PilA (COG4969): C2E15_RS04415 (WP_104956296.1, 147 aa)
- PilF, Type IV pilus assembly pilotin PilF, contains TPR repeats (COG3063): C2E15_RS15895 (WP_104958233.1, 245 aa)
- PilT, Type IV pilus retraction ATPase PilT/PilU (COG2805): C2E15_RS17400 (WP_104958483.1, 342 aa)
- PilV, Type IV pilus minor pilin/pseudopilin PilV (COG4967): C2E15_RS17015 (WP_104958412.1, 99 aa)
Not found in this genome: EpsS (COG6003), FimT (COG4970), GspC (COG3031), GspN (COG6001), GspO (COG2165), PilO (COG3167), FimV (COG3170), PilE (COG4968), PilJ (COG6004), PilW (COG4966), PilX (COG4726), PilY1 (COG3419), PilX2 (COG6006), PilY2 (COG6005)
